Chromatin organisation
Marchantia polymorpha, MapMan bin assignment (PLAZA 5.0)

Identifier: 12
Child terms with annotated genes: Chromatin organisation > chromatin structure (33); Chromatin organisation > histone chaperone activities (13); Chromatin organisation > post-translational histone modification (103); Chromatin organisation > nucleosome remodeling (59); Chromatin organisation > DNA methylation (35); Chromatin organisation > organelle machinery (2)

Chromatin organisation > chromatin structure (33):
Mapoly0002s0112, Mapoly0003s0086, Mapoly0003s0088, Mapoly0006s0250, Mapoly0007s0080, Mapoly0007s0226, Mapoly0010s0210, Mapoly0010s0211, Mapoly0010s0212, Mapoly0013s0048, Mapoly0026s0138, Mapoly0028s0075, Mapoly0034s0111, Mapoly0035s0095, Mapoly0036s0142, Mapoly0037s0056, Mapoly0043s0128, Mapoly0046s0057, Mapoly0053s0016, Mapoly0067s0068, Mapoly0090s0046, Mapoly0102s0026, Mapoly0102s0037, Mapoly0105s0008, Mapoly0117s0022,
Mapoly0123s0001, Mapoly0134s0002, Mapoly0172s0017, Mapoly0172s0018, Mapoly0214s0009, Mapoly0214s0010, Mapoly0214s0011, Mapoly0218s0011

Chromatin organisation > histone chaperone activities (13):
- Mapoly0080s0001
- Mapoly0043s0108
- Mapoly0042s0059
- Mapoly0030s0009
- Mapoly0189s0010
- Mapoly0038s0009
- Mapoly0016s0052
- Mapoly0080s0039
- Mapoly0024s0061
- Mapoly0052s0032
- Mapoly0002s0004
- Mapoly0021s0014
- Mapoly0101s0048

Chromatin organisation > post-translational histone modification (103):
Mapoly0014s0219, Mapoly0036s0149, Mapoly0021s0117, Mapoly0072s0083, Mapoly0165s0024, Mapoly0001s0118, Mapoly0108s0029, Mapoly0024s0010, Mapoly0040s0028, Mapoly0014s0003, Mapoly0004s0038, Mapoly0069s0094, Mapoly0021s0105, Mapoly0192s0005, Mapoly0084s0024, Mapoly0074s0026, Mapoly0006s0033, Mapoly0101s0048, Mapoly0049s0028, Mapoly0014s0220, Mapoly3198s0001, Mapoly0101s0047, Mapoly0003s0275, Mapoly0099s0054, Mapoly0035s0096,
Mapoly0029s0117, Mapoly0045s0030, Mapoly0033s0121, Mapoly0007s0200, Mapoly0109s0026, Mapoly0037s0047, Mapoly0056s0111, Mapoly0005s0005, Mapoly0033s0093, Mapoly0057s0093, Mapoly0004s0154, Mapoly0180s0005, Mapoly0035s0097, Mapoly0048s0048, Mapoly0033s0123, Mapoly0007s0276, Mapoly0063s0059, Mapoly0041s0134, Mapoly0214s0003, Mapoly0069s0030, Mapoly0107s0034, Mapoly0059s0010, Mapoly0072s0079, Mapoly0030s0052, Mapoly0045s0061,
Mapoly0016s0079, Mapoly0169s0015, Mapoly0010s0166, Mapoly0065s0032, Mapoly0030s0125, Mapoly0008s0163, Mapoly0001s0348, Mapoly0028s0049, Mapoly0009s0028, Mapoly0112s0022, Mapoly0050s0019, Mapoly0078s0032, Mapoly0024s0027, Mapoly0033s0122, Mapoly0036s0095, Mapoly0075s0051, Mapoly0041s0133, Mapoly0084s0051, Mapoly0086s0082, Mapoly0006s0078, Mapoly0076s0044, Mapoly0010s0094, Mapoly0008s0063, Mapoly0104s0042, Mapoly0036s0043,
Mapoly0093s0042, Mapoly0008s0083, Mapoly0068s0063, Mapoly0061s0019, Mapoly0108s0031, Mapoly0003s0206, Mapoly0065s0031, Mapoly0014s0119, Mapoly0027s0020, Mapoly0090s0049, Mapoly0101s0065, Mapoly0092s0032, Mapoly0133s0013, Mapoly0029s0079, Mapoly0046s0031, Mapoly0117s0011, Mapoly0010s0167, Mapoly0128s0032, Mapoly0022s0028, Mapoly0027s0031, Mapoly0006s0237, Mapoly0059s0092, Mapoly0092s0082, Mapoly0629s0001, Mapoly0055s0054,
Mapoly0081s0060, Mapoly0009s0182, Mapoly0001s0480

Chromatin organisation > nucleosome remodeling (59):
- Mapoly0111s0052
- Mapoly0044s0125
- Mapoly0081s0024
- Mapoly0054s0027
- Mapoly0033s0155
- Mapoly0077s0055
- Mapoly0021s0055
- Mapoly0165s0024
- Mapoly0042s0047
- Mapoly0002s0276
- Mapoly0096s0060
- Mapoly0037s0072
- Mapoly0003s0201
- Mapoly0108s0031
- Mapoly0004s0077
- Mapoly0038s0059
- Mapoly0001s0041
- Mapoly0171s0025
- Mapoly0058s0062
- Mapoly0012s0180
- Mapoly0162s0017
- Mapoly0021s0042
- Mapoly0001s0482
- Mapoly0120s0035
- Mapoly0113s0030
- Mapoly0063s0059
- Mapoly0092s0082
- Mapoly0008s0256
- Mapoly0028s0104
- Mapoly0049s0091
- Mapoly0063s0073
- Mapoly0059s0054
- Mapoly0059s0092
- Mapoly0005s0060
- Mapoly0114s0035
- Mapoly0052s0086
- Mapoly0007s0175
- Mapoly0066s0110
- Mapoly0079s0052
- Mapoly0036s0084
- Mapoly0007s0211
- Mapoly0016s0079
- Mapoly0209s0008
- Mapoly0059s0106
- Mapoly0058s0081
- Mapoly0119s0058
- Mapoly0169s0015
- Mapoly0004s0169
- Mapoly0097s0032
- Mapoly0036s0137
- Mapoly0023s0181
- Mapoly0004s0017
- Mapoly0004s0082
- Mapoly0064s0056
- Mapoly0030s0101
- Mapoly0010s0012
- Mapoly0105s0004
- Mapoly0005s0159
- Mapoly0094s0004

Chromatin organisation > DNA methylation (35):
- Mapoly0001s0551
- Mapoly0002s0033
- Mapoly0002s0070
- Mapoly0003s0184
- Mapoly0005s0045
- Mapoly0005s0130
- Mapoly0006s0154
- Mapoly0011s0202
- Mapoly0013s0006
- Mapoly0013s0155
- Mapoly0015s0081
- Mapoly0018s0032
- Mapoly0028s0109
- Mapoly0028s0116
- Mapoly0029s0099
- Mapoly0033s0105
- Mapoly0037s0121
- Mapoly0038s0027
- Mapoly0042s0007
- Mapoly0043s0039
- Mapoly0044s0042
- Mapoly0045s0024
- Mapoly0053s0048
- Mapoly0055s0007
- Mapoly0059s0065
- Mapoly0060s0056
- Mapoly0063s0058
- Mapoly0065s0059
- Mapoly0074s0062
- Mapoly0079s0044
- Mapoly0091s0051
- Mapoly0109s0015
- Mapoly0110s0048
- Mapoly0113s0032
- Mapoly0157s0010

Chromatin organisation > organelle machinery (2):
Mapoly0013s0162, Mapoly0037s0067
